Kluyveromyces_lactis (Yeast-Species-GEMs, models): Peroxisome
Organism: Kluyveromyces lactis
92 reactions and 21 genes.

- 3-oxooctadecanoyl-CoA + CoA -> acetyl-CoA + palmitoyl-CoA in the peroxisome. acetyl-CoA C-acyltransferase (palmitoyl-CoA) (EC 2.3.1.16), encoded by POT1 [Q6CKG4_KLULA].
- (R)-carnitine + acetyl-CoA -> CoA + O-acetylcarnitine in the peroxisome. carnitine O-acetyltransferase (EC 2.3.1.7), encoded by CAT2 [Q6CY95_KLULA].
- oxygen + palmitoyl-CoA -> hexadec-2-enoyl-CoA + hydrogen peroxide in the peroxisome. acyl-CoA oxidase (hexadecanoyl-CoA) (EC 1.3.3.6), encoded by POX1 [ACOX_KLULA].
- ATP + CoA + palmitate <-> AMP + diphosphate + palmitoyl-CoA in the peroxisome. fatty-acid--CoA ligase (hexadecanoate) (EC 6.2.1.3), encoded by FAA2 [Q6CVJ4_KLULA].
- 3-oxohexacosanoyl-CoA + CoA -> acetyl-CoA + tetracosanoyl-CoA in the peroxisome. acetyl-CoA C-acyltransferase (tetracosanoyl-CoA) (EC 2.3.1.16), encoded by POT1 [Q6CKG4_KLULA].
- oxygen + tetracosanoyl-CoA -> hydrogen peroxide + trans-tetracos-2-enoyl-CoA in the peroxisome. acyl-CoA oxidase (tetracosanoyl-CoA) (EC 1.3.3.6), encoded by POX1 [ACOX_KLULA].
- 3-oxopalmitoyl-CoA + CoA -> acetyl-CoA + myristoyl-CoA in the peroxisome. acetyl-CoA C-acyltransferase (myristoyl-CoA) (EC 2.3.1.16), encoded by POT1 [Q6CKG4_KLULA].
- myristoyl-CoA + oxygen -> hydrogen peroxide + trans-tetradec-2-enoyl-CoA in the peroxisome. acyl-CoA oxidase (tetradecanoyl-CoA) (EC 1.3.3.6), encoded by POX1 [ACOX_KLULA].
- ATP + CoA + myristate <-> AMP + diphosphate + myristoyl-CoA in the peroxisome. fatty-acid--CoA ligase (tetradecanoate) (EC 6.2.1.3), encoded by FAA2 [Q6CVJ4_KLULA].
- 3-oxotetradecanoyl-CoA + CoA -> acetyl-CoA + lauroyl-CoA in the peroxisome. acetyl-CoA C-acyltransferase (lauroyl-CoA) (EC 2.3.1.16), encoded by POT1 [Q6CKG4_KLULA].
- lauroyl-CoA + oxygen -> hydrogen peroxide + trans-dodec-2-enoyl-CoA in the peroxisome. acyl-CoA oxidase (dodecanoyl-CoA) (EC 1.3.3.6), encoded by POX1 [ACOX_KLULA].
- ATP + CoA + laurate <-> AMP + diphosphate + lauroyl-CoA in the peroxisome. fatty-acid--CoA ligase (dodecanoate) (EC 6.2.1.3), encoded by FAA2 [Q6CVJ4_KLULA].
- 3-oxodecanoyl-CoA + CoA -> acetyl-CoA + octanoyl-CoA in the peroxisome. acetyl-CoA C-acyltransferase (octanoyl-CoA) (EC 2.3.1.16), encoded by POT1 [Q6CKG4_KLULA].
- ATP + CoA + octanoate <-> AMP + diphosphate + octanoyl-CoA in the peroxisome. fatty-acid--CoA ligase (octanoate) (EC 6.2.1.3), encoded by FAA2 [Q6CVJ4_KLULA].
- octanoyl-CoA + oxygen -> hydrogen peroxide + trans-oct-2-enoyl-CoA in the peroxisome. acyl-CoA oxidase (octanoyl-CoA) (EC 1.3.3.6), encoded by POX1 [ACOX_KLULA].
- 3-oxolauroyl-CoA + CoA -> acetyl-CoA + decanoyl-CoA in the peroxisome. acetyl-CoA C-acyltransferase (decanoyl-CoA) (EC 2.3.1.16), encoded by POT1 [Q6CKG4_KLULA].
- decanoyl-CoA + oxygen -> hydrogen peroxide + trans-dec-2-enoyl-CoA in the peroxisome. acyl-CoA oxidase (decanoyl-CoA) (EC 1.3.3.6), encoded by POX1 [ACOX_KLULA].
- ATP + CoA + decanoate <-> AMP + decanoyl-CoA + diphosphate in the peroxisome. fatty-acid--CoA ligase (decanoate) (EC 6.2.1.3), encoded by FAA2 [Q6CVJ4_KLULA].
- glyoxylate + L-alanine -> L-glycine + pyruvate in the cytoplasm. alanine glyoxylate aminotransferase (EC 2.6.1.44), encoded by AGX1 [Q6CKQ2_KLULA].
- (R)-carnitine + acetyl-CoA -> CoA + O-acetylcarnitine in the cytoplasm. carnitine O-acetyltransferase (EC 2.3.1.7), encoded by YAT1 [Q6CUK6_KLULA] or YAT2 [Q6CRA4_KLULA].
- CoA + O-acetylcarnitine -> (R)-carnitine + acetyl-CoA in the mitochondrion. carnitine O-acetyltransferase (EC 2.3.1.7), encoded by CAT2 [Q6CY95_KLULA].
- 2 hydrogen peroxide -> 2 H2O + oxygen in the cytoplasm. catalase (EC 1.11.1.6), encoded by CTT1 [Q6CQS8_KLULA].
- 2 hydrogen peroxide -> 2 H2O + oxygen in the peroxisome. catalase (EC 1.11.1.6), encoded by CTA1 [Q6CR58_KLULA].
- isocitrate + NADP(+) <-> 2-oxoglutarate + CO2 + NADPH in the cytoplasm. isocitrate dehydrogenase (NADP) (EC 1.1.1.42), encoded by IDP2 [YLR174W].
- (R)-mevalonate + ATP -> (R)-5-phosphomevalonic acid + ADP + H+ in the cytoplasm. mevalonate kinase (atp) (EC 2.7.1.36), encoded by ERG12 [Q6CU57_KLULA].
- (R)-mevalonate + CTP -> (R)-5-phosphomevalonic acid + CDP + H+ in the cytoplasm. mevalonate kinase (ctp) (EC 2.7.1.36), encoded by ERG12 [Q6CU57_KLULA].
- (R)-mevalonate + GTP -> (R)-5-phosphomevalonic acid + GDP + H+ in the cytoplasm. mevalonate kinase (gtp) (EC 2.7.1.36), encoded by ERG12 [Q6CU57_KLULA].
- (R)-mevalonate + UTP -> (R)-5-phosphomevalonic acid + H+ + UDP in the cytoplasm. mevalonate kinase (UTP) (EC 2.7.1.36), encoded by ERG12 [Q6CU57_KLULA].
- H2O + NAD -> AMP + 2 H+ + NMN in the peroxisome. NAD diphosphatase (EC 3.6.1.22), encoded by NPY1 [Q6CS84_KLULA].
- isocitrate + NADP(+) -> 2-oxoglutarate + CO2 + NADPH in the mitochondrion. isocitrate dehydrogenase (EC 1.1.1.42), encoded by IDP1 [Q6CKA1_KLULA].
- CoA + ATP + laurate <-> lauroyl-CoA + AMP + diphosphate in the endoplasmic reticulum membrane. fatty-acid--CoA ligase (dodecanoate), ER membrane (EC 6.2.1.3), encoded by FAA1 [Q6CVD2_KLULA].
- CoA + ATP + myristate <-> myristoyl-CoA + AMP + diphosphate in the endoplasmic reticulum membrane. fatty-acid--CoA ligase (tetradecanoate), ER membrane (EC 6.2.1.3), encoded by FAA4 [YMR246W] or FAA1 [Q6CVD2_KLULA].
- CoA + ATP + palmitate <-> palmitoyl-CoA + AMP + diphosphate in the endoplasmic reticulum membrane. fatty-acid--CoA ligase (hexadecanoate), ER membrane (EC 6.2.1.3), encoded by FAA4 [YMR246W] or FAA1 [Q6CVD2_KLULA].
- CoA + ATP + palmitoleate <-> palmitoleoyl-CoA(4-) + AMP + diphosphate in the endoplasmic reticulum membrane. fatty-acid--CoA ligase (hexadecenoate), ER membrane (EC 6.2.1.3), encoded by FAA4 [YMR246W] or FAA1 [Q6CVD2_KLULA].
- CoA + ATP + stearate <-> stearoyl-CoA + AMP + diphosphate in the endoplasmic reticulum membrane. fatty-acid--CoA ligase (octadecanoate), ER membrane (EC 6.2.1.3), encoded by FAA4 [YMR246W] or FAA1 [Q6CVD2_KLULA].
- CoA + ATP + oleate <-> oleoyl-CoA + AMP + diphosphate in the endoplasmic reticulum membrane. fatty-acid--CoA ligase (octadecenoate), ER membrane (EC 6.2.1.3), encoded by FAA4 [YMR246W] or FAA1 [Q6CVD2_KLULA].
- CoA + ATP + laurate <-> diphosphate + AMP + lauroyl-CoA in the lipid particle. fatty-acid--CoA ligase (dodecanoate), lipid particle (EC 6.2.1.3), encoded by FAA1 [Q6CVD2_KLULA].
- CoA + ATP + myristate <-> diphosphate + AMP + myristoyl-CoA in the lipid particle. fatty-acid--CoA ligase (tetradecanoate), lipid particle (EC 6.2.1.3), encoded by FAA4 [YMR246W] or FAA1 [Q6CVD2_KLULA].
- CoA + ATP + palmitate <-> diphosphate + AMP + palmitoyl-CoA in the lipid particle. fatty-acid--CoA ligase (hexadecanoate), lipid particle (EC 6.2.1.3), encoded by FAA4 [YMR246W] or FAA1 [Q6CVD2_KLULA].
- CoA + ATP + palmitoleate <-> diphosphate + AMP + palmitoleoyl-CoA(4-) in the lipid particle. fatty-acid--CoA ligase (hexadecenoate), lipid particle (EC 6.2.1.3), encoded by FAA4 [YMR246W] or FAA1 [Q6CVD2_KLULA].
- CoA + ATP + stearate <-> diphosphate + AMP + stearoyl-CoA in the lipid particle. fatty-acid--CoA ligase (octadecanoate), lipid particle (EC 6.2.1.3), encoded by FAA4 [YMR246W] or FAA1 [Q6CVD2_KLULA].
- CoA + ATP + oleate <-> diphosphate + AMP + oleoyl-CoA in the lipid particle. fatty-acid--CoA ligase (octadecenoate), lipid particle (EC 6.2.1.3), encoded by FAA4 [YMR246W] or FAA1 [Q6CVD2_KLULA].
- ATP + CoA + palmitoleate <-> AMP + diphosphate + palmitoleoyl-CoA(4-) in the peroxisome. fatty-acid--CoA ligase (hexadecenoate), peroxisome (EC 6.2.1.3), encoded by FAA2 [Q6CVJ4_KLULA].
- oxygen + palmitoleoyl-CoA(4-) -> hydrogen peroxide + trans-2,cis-9-hexadecadienoyl-CoA in the peroxisome. acyl-CoA oxidase (palmitoleoyl-CoA) (EC 1.3.3.6), encoded by POX1 [ACOX_KLULA].
- ATP + CoA + stearate <-> AMP + diphosphate + stearoyl-CoA in the peroxisome. fatty-acid--CoA ligase (octadecanoate), peroxisome (EC 6.2.1.3), encoded by FAA2 [Q6CVJ4_KLULA].
- oxygen + stearoyl-CoA -> hydrogen peroxide + trans-octadec-2-enoyl-CoA in the peroxisome. acyl-CoA oxidase (octadecanoyl-CoA) (EC 1.3.3.6), encoded by POX1 [ACOX_KLULA].
- ATP + CoA + oleate <-> AMP + diphosphate + oleoyl-CoA in the peroxisome. fatty-acid--CoA ligase (octadecenoate), peroxisome (EC 6.2.1.3), encoded by FAA2 [Q6CVJ4_KLULA].
- oleoyl-CoA + oxygen -> hydrogen peroxide + trans-2,cis-9-octadecadienoyl-CoA in the peroxisome. acyl-CoA oxidase (oleoyl-CoA) (EC 1.3.3.6), encoded by POX1 [ACOX_KLULA].
- ATP + CoA + arachidate <-> AMP + diphosphate + icosanoyl-CoA in the cell envelope. fatty-acid--CoA ligase (arachidate), cell envelope (EC 6.2.1.3), encoded by FAA3 [YIL009W].
- ATP + CoA + behenate <-> AMP + diphosphate + docosanoyl-CoA in the cell envelope. fatty-acid--CoA ligase (behenate), cell envelope (EC 6.2.1.3), encoded by FAA3 [YIL009W].
- ATP + CoA + lignoceric acid <-> AMP + diphosphate + tetracosanoyl-CoA in the cell envelope. fatty-acid--CoA ligase (lignoceric acid), cell envelope (EC 6.2.1.3), encoded by FAA3 [YIL009W].
- ATP + CoA + cerotic acid <-> AMP + diphosphate + hexacosanoyl-CoA in the cell envelope. fatty-acid--CoA ligase (cerotic acid), cell envelope (EC 6.2.1.3), encoded by FAA3 [YIL009W].
- CoA + acetoacetyl-CoA -> 2 acetyl-CoA in the peroxisome. acetyl-CoA C-acyltransferase (acetyl-CoA) (EC 2.3.1.16), encoded by POT1 [Q6CKG4_KLULA].
- CoA + 3-oxohexanoyl-CoA -> acetyl-CoA + butanoyl-CoA in the peroxisome. acetyl-CoA C-acyltransferase (butanoyl-CoA) (EC 2.3.1.16), encoded by POT1 [Q6CKG4_KLULA].
- oxygen + butanoyl-CoA -> hydrogen peroxide + but-2-enoyl-CoA in the peroxisome. acyl-CoA oxidase (butanoyl-CoA) (EC 1.3.3.6), encoded by POX1 [ACOX_KLULA].
- CoA + 3-oxooctanoyl-CoA -> acetyl-CoA + hexanoyl-CoA in the peroxisome. acetyl-CoA C-acyltransferase (hexanoyl-CoA) (EC 2.3.1.16), encoded by POT1 [Q6CKG4_KLULA].
- oxygen + hexanoyl-CoA -> hydrogen peroxide + trans-hex-2-enoyl-CoA in the peroxisome. acyl-CoA oxidase (hexanoyl-CoA) (EC 1.3.3.6), encoded by POX1 [ACOX_KLULA].
- CoA + 3-oxoicosanoyl-CoA -> acetyl-CoA + stearoyl-CoA in the peroxisome. acetyl-CoA C-acyltransferase (stearoyl-CoA) (EC 2.3.1.16), encoded by POT1 [Q6CKG4_KLULA].
- CoA + 3-oxodocosanoyl-CoA -> acetyl-CoA + icosanoyl-CoA in the peroxisome. acetyl-CoA C-acyltransferase (icosanoyl-CoA) (EC 2.3.1.16), encoded by POT1 [Q6CKG4_KLULA].
- oxygen + icosanoyl-CoA -> hydrogen peroxide + trans-icos-2-enoyl-CoA in the peroxisome. acyl-CoA oxidase (icosanoyl-CoA) (EC 1.3.3.6), encoded by POX1 [ACOX_KLULA].
- CoA + 3-oxotetracosanoyl-CoA -> acetyl-CoA + docosanoyl-CoA in the peroxisome. acetyl-CoA C-acyltransferase (docosanoyl-CoA) (EC 2.3.1.16), encoded by POT1 [Q6CKG4_KLULA].
- oxygen + docosanoyl-CoA -> hydrogen peroxide + trans-docos-2-enoyl-CoA in the peroxisome. acyl-CoA oxidase (docosanoyl-CoA) (EC 1.3.3.6), encoded by POX1 [ACOX_KLULA].
- CoA + 3-oxo-cis-hexadec-9-enoyl-CoA -> acetyl-CoA + cis-tetradec-7-enoyl-CoA in the peroxisome. acetyl-CoA C-acyltransferase (cis-tetradec-7-enoyl-CoA) (EC 2.3.1.16), encoded by POT1 [Q6CKG4_KLULA].
- oxygen + cis-tetradec-7-enoyl-CoA -> hydrogen peroxide + trans-2,cis-7-tetradecadienoyl-CoA in the peroxisome. acyl-CoA oxidase (cis-tetradec-7-enoyl-CoA) (EC 1.3.3.6), encoded by POX1 [ACOX_KLULA].
- CoA + 3-oxo-cis-tetradec-7-enoyl-CoA -> acetyl-CoA + cis-dodec-5-enoyl-CoA in the peroxisome. acetyl-CoA C-acyltransferase (cis-dodec-5-enoyl-CoA) (EC 2.3.1.16), encoded by POT1 [Q6CKG4_KLULA].
- oxygen + cis-dodec-5-enoyl-CoA -> hydrogen peroxide + trans-2,cis-5-dodecadienoyl-CoA in the peroxisome. acyl-CoA oxidase (cis-dodec-5-enoyl-CoA) (EC 1.3.3.6), encoded by POX1 [ACOX_KLULA].
- trans-2,cis-5-dodecadienoyl-CoA -> trans-3,cis-5-dodecadienoyl-CoA in the peroxisome. delta3,delta2-enoyl-CoA isomerase (trans-2,cis-5-dodecadienoyl-CoA) (EC 5.3.3.8), encoded by ECI1 [Q6CUI1_KLULA].
- CoA + 3-oxo-cis-dodec-5-enoyl-CoA -> acetyl-CoA + cis-dec-3-enoyl-CoA in the peroxisome. acetyl-CoA C-acyltransferase (cis-dec-3-enoyl-CoA) (EC 2.3.1.16), encoded by POT1 [Q6CKG4_KLULA].
- cis-dec-3-enoyl-CoA -> trans-dec-2-enoyl-CoA in the peroxisome. delta3,delta2-enoyl-CoA isomerase (cis-dec-3-enoyl-CoA) (EC 5.3.3.8), encoded by ECI1 [Q6CUI1_KLULA].
- CoA + 3-oxo-cis-octadec-9-enoyl-CoA -> acetyl-CoA + cis-hexadec-7-enoyl-CoA in the peroxisome. acetyl-CoA C-acyltransferase (cis-hexadec-7-enoyl-CoA) (EC 2.3.1.16), encoded by POT1 [Q6CKG4_KLULA].
- oxygen + cis-hexadec-7-enoyl-CoA -> hydrogen peroxide + trans-2,cis-7-hexadecadienoyl-CoA in the peroxisome. acyl-CoA oxidase (cis-hexadec-7-enoyl-CoA) (EC 1.3.3.6), encoded by POX1 [ACOX_KLULA].
- CoA + 3-oxo-cis-hexadec-7-enoyl-CoA -> acetyl-CoA + cis-tetradec-5-enoyl-CoA in the peroxisome. acetyl-CoA C-acyltransferase (cis-tetradec-5-enoyl-CoA) (EC 2.3.1.16), encoded by POT1 [Q6CKG4_KLULA].
- oxygen + cis-tetradec-5-enoyl-CoA -> hydrogen peroxide + trans-2,cis-5-tetradecadienoyl-CoA in the peroxisome. acyl-CoA oxidase (cis-tetradec-5-enoyl-CoA) (EC 1.3.3.6), encoded by POX1 [ACOX_KLULA].
- trans-2,cis-5-tetradecadienoyl-CoA -> trans-3,cis-5-tetradecadienoyl-CoA in the peroxisome. delta3,delta2-enoyl-CoA isomerase (trans-2,cis-5-tetradecadienoyl-CoA) (EC 5.3.3.8), encoded by ECI1 [Q6CUI1_KLULA].
- CoA + 3-oxo-cis-tetradec-5-enoyl-CoA -> acetyl-CoA + cis-dodec-3-enoyl-CoA in the peroxisome. acetyl-CoA C-acyltransferase (cis-dodec-3-enoyl-CoA) (EC 2.3.1.16), encoded by POT1 [Q6CKG4_KLULA].
- cis-dodec-3-enoyl-CoA -> trans-dodec-2-enoyl-CoA in the peroxisome. delta3,delta2-enoyl-CoA isomerase (cis-dodec-3-enoyl-CoA) (EC 5.3.3.8), encoded by ECI1 [Q6CUI1_KLULA].
- H+ + NADPH + trans-2,trans-4-dodecadienoyl-CoA -> NADP(+) + trans-dodec-3-enoyl-CoA in the peroxisome. 2,4-dienoyl-CoA reductase (trans-2,trans-4-dodecadienoyl-CoA) (EC 1.3.1.34), encoded by SPS19 [Q6CQ90_KLULA].
- isocitrate + NADP(+) -> 2-oxoglutarate + CO2 + NADPH in the peroxisome. isocitrate dehydrogenase (NADP+), peroxisomal (EC 1.1.1.42), encoded by IDP3 [YNL009W].
- trans-dodec-3-enoyl-CoA -> trans-dodec-2-enoyl-CoA in the peroxisome. delta3,delta2-enoyl-CoA isomerase (trans-dodec-3-enoyl-CoA) (EC 5.3.3.8), encoded by ECI1 [Q6CUI1_KLULA].
- H+ + NADPH + trans-2,trans-4-tetradecadienoyl-CoA -> NADP(+) + trans-tetradec-3-enoyl-CoA in the peroxisome. 2,4-dienoyl-CoA reductase (trans-2,trans-4-tetradecadienoyl-CoA) (EC 1.3.1.34), encoded by SPS19 [Q6CQ90_KLULA].
- trans-tetradec-3-enoyl-CoA -> trans-tetradec-2-enoyl-CoA in the peroxisome. delta3,delta2-enoyl-CoA isomerase (trans-tetradec-3-enoyl-CoA) (EC 5.3.3.8), encoded by ECI1 [Q6CUI1_KLULA].
- ATP [cytoplasm] + H2O [cytoplasm] + lauroyl-CoA [cytoplasm] -> ADP [cytoplasm] + H+ [cytoplasm] + lauroyl-CoA [peroxisome] + phosphate [cytoplasm]. fatty acyl-CoA transport via ABC system (C12:0), encoded by PXA2 [Q6CWP3_KLULA] and PXA1 [Q6CKD6_KLULA].
- ATP [cytoplasm] + H2O [cytoplasm] + myristoyl-CoA [cytoplasm] -> ADP [cytoplasm] + H+ [cytoplasm] + myristoyl-CoA [peroxisome] + phosphate [cytoplasm]. fatty acyl-CoA transport via ABC system (C14:0), encoded by PXA2 [Q6CWP3_KLULA] and PXA1 [Q6CKD6_KLULA].
- ATP [cytoplasm] + H2O [cytoplasm] + palmitoyl-CoA [cytoplasm] -> ADP [cytoplasm] + H+ [cytoplasm] + palmitoyl-CoA [peroxisome] + phosphate [cytoplasm]. fatty acyl-CoA transport via ABC system (C16:0), encoded by PXA2 [Q6CWP3_KLULA] and PXA1 [Q6CKD6_KLULA].
- ATP [cytoplasm] + H2O [cytoplasm] + palmitoleoyl-CoA(4-) [cytoplasm] -> ADP [cytoplasm] + H+ [cytoplasm] + phosphate [cytoplasm] + palmitoleoyl-CoA(4-) [peroxisome]. fatty acyl-CoA transport via ABC system (C16:1), encoded by PXA2 [Q6CWP3_KLULA] and PXA1 [Q6CKD6_KLULA].
- ATP [cytoplasm] + H2O [cytoplasm] + stearoyl-CoA [cytoplasm] -> ADP [cytoplasm] + H+ [cytoplasm] + phosphate [cytoplasm] + stearoyl-CoA [peroxisome]. fatty acyl-CoA transport via ABC system (C18:0), encoded by PXA2 [Q6CWP3_KLULA] and PXA1 [Q6CKD6_KLULA].
- ATP [cytoplasm] + H2O [cytoplasm] + oleoyl-CoA [cytoplasm] -> ADP [cytoplasm] + H+ [cytoplasm] + oleoyl-CoA [peroxisome] + phosphate [cytoplasm]. fatty acyl-CoA transport via ABC system (C18:1), encoded by PXA2 [Q6CWP3_KLULA] and PXA1 [Q6CKD6_KLULA].
- ATP [cytoplasm] + H2O [cytoplasm] + icosanoyl-CoA [cytoplasm] -> ADP [cytoplasm] + H+ [cytoplasm] + phosphate [cytoplasm] + icosanoyl-CoA [peroxisome]. fatty acyl-CoA transport via ABC system (C20:0), encoded by PXA2 [Q6CWP3_KLULA] and PXA1 [Q6CKD6_KLULA].
- ATP [cytoplasm] + H2O [cytoplasm] + docosanoyl-CoA [cytoplasm] -> ADP [cytoplasm] + H+ [cytoplasm] + phosphate [cytoplasm] + docosanoyl-CoA [peroxisome]. fatty acyl-CoA transport via ABC system (C22:0), encoded by PXA2 [Q6CWP3_KLULA] and PXA1 [Q6CKD6_KLULA].
- ATP [cytoplasm] + H2O [cytoplasm] + tetracosanoyl-CoA [cytoplasm] -> ADP [cytoplasm] + H+ [cytoplasm] + phosphate [cytoplasm] + tetracosanoyl-CoA [peroxisome]. fatty acyl-CoA transport via ABC system (C24:0), encoded by PXA2 [Q6CWP3_KLULA] and PXA1 [Q6CKD6_KLULA].
- ATP [cytoplasm] + H2O [cytoplasm] + hexacosanoyl-CoA [cytoplasm] -> ADP [cytoplasm] + H+ [cytoplasm] + hexacosanoyl-CoA [peroxisome] + phosphate [cytoplasm]. fatty acyl-CoA transport via ABC system (C26:0), encoded by PXA2 [Q6CWP3_KLULA] and PXA1 [Q6CKD6_KLULA].
- hexacosanoyl-CoA + oxygen -> hydrogen peroxide + trans-hexacos-2-enoyl-CoA in the peroxisome. acyl-CoA oxidase (hexacosanoyl-CoA) (EC 1.3.3.6), encoded by POX1 [ACOX_KLULA].

Genes: POT1, POX1, AGX1, YAT1, YAT2, CAT2, CTT1, CTA1, FAA2, IDP2, IDP3, ERG12, NPY1, IDP1, FAA1, FAA4, FAA3, ECI1, SPS19, PXA2, PXA1